# Sulfur metabolism - Ethanoligenens harbinense
KEGG pathway eha00920
Organism: Ethanoligenens harbinense (Prokaryotes > Bacteria > Clostridia > Ethanoligenens)
Genes are placed on KEGG's reference pathway by orthology. The organism may not use every step.
Class: Metabolism > Energy metabolism

Cysteine biosynthesis, serine => cysteine (module M00021, complete in this genome):
(1) L-Serine => O-Acetyl-L-serine. L-Serine + Acetyl-CoA <=> O-Acetyl-L-serine + CoA (R00586, EC 2.3.1.30). Catalysed by serine O-acetyltransferase: Ethha_0777.
(2) O-Acetyl-L-serine + Hydrogen sulfide => L-Cysteine. O-Acetyl-L-serine + Hydrogen sulfide <=> L-Cysteine + Acetate (R00897, EC 2.5.1.47). Catalysed by cysteine synthase: Ethha_1722.

Further reactions:
  3'-Phosphoadenylyl sulfate => Adenylyl sulfate. 3'-Phosphoadenylyl sulfate + H2O <=> Adenylyl sulfate + Orthophosphate (R00508, EC 3.1.3.7). Catalysed by bifunctional oligoribonuclease and PAP phosphatase NrnA: Ethha_2781.
  L-Homoserine => O-Succinyl-L-homoserine. Succinyl-CoA + L-Homoserine <=> CoA + O-Succinyl-L-homoserine (R01777, EC 2.3.1.46). Catalysed by homoserine O-succinyltransferase/O-acetyltransferase: Ethha_0766.

Other genes on the map:
  Ethha_0685: cysteine synthase
  Ethha_1055: cysteine synthase

Modules complete in this genome:
  Cysteine biosynthesis, serine => cysteine (M00021)
